A KEGG organism pathway
Organism: Streptomyces pluripotens (Prokaryotes > Bacteria > Actinomycetota > Streptomyces)
Projected from a reference pathway through KEGG orthologs, so not all of it need apply to this organism.

[Reaction sequence 1]
Step 1: Pimeloyl-[acyl-carrier protein] => 8-Amino-7-oxononanoate. Pimeloyl-[acyl-carrier protein] + L-Alanine <=> 8-Amino-7-oxononanoate + Acyl-carrier protein + CO2 (R10124, EC 2.3.1.47). Catalysed by 8-amino-7-oxononanoate synthase: LK06_002375.
Step 2: New starting compound: Pimeloyl-CoA => 8-Amino-7-oxononanoate. Pimeloyl-CoA + L-Alanine <=> 8-Amino-7-oxononanoate + CoA + CO2 (R03210, EC 2.3.1.47). Catalysed by 8-amino-7-oxononanoate synthase: LK06_002375.
Step 3: 8-Amino-7-oxononanoate => 7,8-Diaminononanoate. S-Adenosyl-L-methionine + 8-Amino-7-oxononanoate <=> S-Adenosyl-4-methylthio-2-oxobutanoate + 7,8-Diaminononanoate (R03231, EC 2.6.1.62). Catalysed by adenosylmethionine---8-amino-7-oxononanoate aminotransferase: LK06_002385.
Step 4: 7,8-Diaminononanoate => Dethiobiotin. ATP + 7,8-Diaminononanoate + CO2 <=> ADP + Orthophosphate + Dethiobiotin (R03182, EC 6.3.3.3). Catalysed by dethiobiotin synthetase: LK06_002390.
Step 5: Dethiobiotin => Biotin. Dethiobiotin + Sulfur donor + 2 S-Adenosyl-L-methionine + 2 e- + 2 H+ <=> Biotin + 2 L-Methionine + 2 5'-Deoxyadenosine (R01078, EC 2.8.1.6). Catalysed by biotin synthase: LK06_002380.

[Reaction sequence 2 (genes listed for only part of it)]
Step 1: Malonyl-[acyl-carrier protein] => Malonyl-[acp] methyl ester. Reaction R09543. No gene is listed for this step.
Step 2: Malonyl-[acp] methyl ester => 3-Ketoglutaryl-[acp] methyl ester. Malonyl-[acp] methyl ester + Malonyl-[acyl-carrier protein] <=> 3-Ketoglutaryl-[acp] methyl ester + CO2 + Acyl-carrier protein (R10115, EC 2.3.1.179). Catalysed by 3-oxoacyl-[acyl-carrier-protein] synthase II: LK06_008850, LK06_012815, LK06_031610, LK06_031625.
Step 3: 3-Ketoglutaryl-[acp] methyl ester => 3-Hydroxyglutaryl-[acp] methyl ester. 3-Ketoglutaryl-[acp] methyl ester + NADPH + H+ <=> 3-Hydroxyglutaryl-[acp] methyl ester + NADP+ (R10116, EC 1.1.1.100). Catalysed by 3-oxoacyl-[acyl-carrier protein] reductase: LK06_003150, LK06_005970, LK06_006125, LK06_012790, LK06_024935, LK06_027570.
Step 4: 3-Hydroxyglutaryl-[acp] methyl ester => Enoylglutaryl-[acp] methyl ester. 3-Hydroxyglutaryl-[acp] methyl ester <=> Enoylglutaryl-[acp] methyl ester + H2O (R10117, EC 4.2.1.59). Catalysed by 3-hydroxyacyl-[acyl-carrier-protein] dehydratase: LK06_012800.
Step 5: Enoylglutaryl-[acp] methyl ester => Glutaryl-[acp] methyl ester. Reaction R10118. No gene is listed for this step.
Step 6: Glutaryl-[acp] methyl ester => 3-Ketopimeloyl-[acp] methyl ester. Glutaryl-[acp] methyl ester + Malonyl-[acyl-carrier protein] <=> 3-Ketopimeloyl-[acp] methyl ester + CO2 + Acyl-carrier protein (R10119, EC 2.3.1.179). Catalysed by 3-oxoacyl-[acyl-carrier-protein] synthase II: LK06_008850, LK06_012815, LK06_031610, LK06_031625.
Step 7: 3-Ketopimeloyl-[acp] methyl ester => 3-Hydroxypimeloyl-[acp] methyl ester. 3-Ketopimeloyl-[acp] methyl ester + NADPH + H+ <=> 3-Hydroxypimeloyl-[acp] methyl ester + NADP+ (R10120, EC 1.1.1.100). Catalysed by 3-oxoacyl-[acyl-carrier protein] reductase: LK06_003150, LK06_005970, LK06_006125, LK06_012790, LK06_024935, LK06_027570.
Step 8: 3-Hydroxypimeloyl-[acp] methyl ester => Enoylpimeloyl-[acp] methyl ester. 3-Hydroxypimeloyl-[acp] methyl ester <=> Enoylpimeloyl-[acp] methyl ester + H2O (R10121, EC 4.2.1.59). Catalysed by 3-hydroxyacyl-[acyl-carrier-protein] dehydratase: LK06_012800.
Step 9: Enoylpimeloyl-[acp] methyl ester => Pimeloyl-[acyl-carrier protein] methyl ester. Reaction R10122. No gene is listed for this step.
Step 10: Pimeloyl-[acyl-carrier protein] methyl ester => Pimeloyl-[acyl-carrier protein]. Reaction R09725. No gene is listed for this step.

[Further reactions]
* 8-Amino-7-(carboxyamino)nonanoate => Dethiobiotin. 8-Amino-7-(carboxyamino)nonanoate + ATP <=> Dethiobiotin + ADP + Orthophosphate (R12934, EC 6.3.3.3). Catalysed by dethiobiotin synthetase: LK06_002390.
* Biotin => Biotinyl-5'-AMP. ATP + Biotin <=> Diphosphate + Biotinyl-5'-AMP (R01074, EC 6.3.4.15). Catalysed by BirA family transcriptional regulator, biotin operon repressor / biotin---[acetyl-CoA-carboxylase] ligase: LK06_020790.
* Biotinyl-5'-AMP => Holo-[carboxylase]. Biotinyl-5'-AMP + Apo-[carboxylase] <=> AMP + Holo-[carboxylase] (R05145, EC 6.3.4.15). Catalysed by BirA family transcriptional regulator, biotin operon repressor / biotin---[acetyl-CoA-carboxylase] ligase: LK06_020790.

[Compounds on the reference map, across all species]
L-Lysine; Urea; Biotin; 7,8-Diaminononanoate; Pimeloyl-CoA; 8-Amino-7-oxononanoate; Malonyl-[acyl-carrier protein]; Biotinyl-CoA; Dethiobiotin; Pimelate; Biocytin; Biotinyl-5'-AMP; Holo-[carboxylase]; Malonyl-[acp] methyl ester; Pimeloyl-[acyl-carrier protein]; Pimeloyl-[acyl-carrier protein] methyl ester; 3-Ketoglutaryl-[acp] methyl ester; 3-Hydroxyglutaryl-[acp] methyl ester; Enoylglutaryl-[acp] methyl ester; Glutaryl-[acp] methyl ester; 3-Ketopimeloyl-[acp] methyl ester; 3-Hydroxypimeloyl-[acp] methyl ester; Enoylpimeloyl-[acp] methyl ester; Bisnorbiotin; Tetranorbiotin; Biotin sulfoxide; Biotin sulfone; Long-chain acyl-[acyl-carrier protein]; 8-Amino-7-(carboxyamino)nonanoate

This pathway is Biotin metabolism - Streptomyces pluripotens.
KEGG pathway splu00780
Class: Metabolism > Metabolism of cofactors and vitamins

Biotin (vitamin H or vitamin B7) is the essential cofactor of biotin-dependent carboxylases, such as pyruvate carboxylase and acetyl-CoA carboxylase. Mammals cannot synthesize biotin, while in bacteria, fungi, and plants it is synthesized from pimelate thioester through different pathways. In E. coli and many organisms, pimelate thioester is derived from malonyl-ACP. The pathway starts with the methylation to malonyl-ACP methyl ester, followed by the fatty acid chain elongation cycle to form pimeloyl-ACP methyl ester, which is then demethylated to form pimeloyl-ACP. Pimeloyl-ACP is converted to biotin through the final four steps in the biotin bicyclic ring assembly, which are conserved among biotin-producing organisms. In B. subtilis, biotin is derived from pimeloyl-ACP formed by oxidative cleavage of long-chain acyl-ACPs. Some bacteria synthesize biotin from pimeloyl-CoA derived from pimelate. Biotin is covalently attached to biotin-dependent carboxylase by biotin protein ligase, also known as holocarboxylase synthase in mammals, to form an active holocarboxylase. After degradation of the biotinylated carboxylase into biocytin, it is further degraded by biotinidase to release free biotin, which is recycled in holocarboxylase synthesis. Biotin is catabolized by beta-oxidation of the valeric acid side chain or oxidation of sulfur in the heterocyclic ring.

[Modules complete in this genome]
* Biotin biosynthesis, pimeloyl-ACP/CoA => biotin (M00123)

[Related pathways]
* Fatty acid biosynthesis; Lysine degradation
